Organism: Mycobacterium innocens. Proteins placed by automatic annotation (unreviewed entries).

Sub-pathway: L-tryptophan from chorismate
Step 1 of 5: anthranilate synthase (EC 4.1.3.27). Genes: trpE (LAUMK13_02393, A0A498Q3R1)
  chorismate + L-glutamine = anthranilate + pyruvate + L-glutamate + H(+) [RHEA:21732]
Step 2 of 5: anthranilate phosphoribosyltransferase (EC 2.4.2.18). Genes: trpD (LAUMK13_03101, A0A498Q7H2)
  N-(5-phospho-beta-D-ribosyl)anthranilate + diphosphate = 5-phospho-alpha-D-ribose 1-diphosphate + anthranilate [RHEA:11768]
Step 3 of 5: phosphoribosylanthranilate isomerase (EC 5.3.1.24); 1-(5-phosphoribosyl)-5-[(5-phosphoribosylamino)methylideneamino]imidazole-4-carboxamide isomerase (EC 5.3.1.16). Genes: priA_2 (LAUMK13_02384, A0A498PZ89)
  N-(5-phospho-beta-D-ribosyl)anthranilate = 1-(2-carboxyphenylamino)-1-deoxy-D-ribulose 5-phosphate [RHEA:21540]
  1-(5-phospho-beta-D-ribosyl)-5-[(5-phospho-beta-D-ribosylamino)methylideneamino]imidazole-4-carboxamide = 5-[(5-phospho-1-deoxy-D-ribulos-1-ylimino)methylamino]-1-(5-phospho-beta-D-ribosyl)imidazole-4-carboxamide [RHEA:15469]
Step 4 of 5: indole-3-glycerol-phosphate synthase (EC 4.1.1.48). Genes: trpC (LAUMK13_02395, A0A498Q235)
  1-(2-carboxyphenylamino)-1-deoxy-D-ribulose 5-phosphate + H(+) = (1S,2R)-1-C-(indol-3-yl)glycerol 3-phosphate + CO2 + H2O [RHEA:23476]
Step 5 of 5: tryptophan synthase (EC 4.2.1.20). Genes: trpB (LAUMK13_02396, A0A498Q0Z6), trpA (LAUMK13_02397, A0A498Q2Z4)
  (1S,2R)-1-C-(indol-3-yl)glycerol 3-phosphate + L-serine = D-glyceraldehyde 3-phosphate + L-tryptophan + H2O [RHEA:10532]

Pathway: L-tryptophan biosynthesis (amino-acid biosynthesis) in Mycobacterium innocens.
